Pathway: Tryptophan metabolism - Pseudomonas paraeruginosa PA7
KEGG pathway pap00380
Organism: Pseudomonas paraeruginosa PA7 (Prokaryotes > Bacteria > other Gammaproteobacteria > Pseudomonas)
The steps and any description are KEGG's general ones. This genome's genes are matched to them by orthology.
Class: Metabolism > Amino acid metabolism

Reactions
L-Tryptophan => L-Formylkynurenine. L-Tryptophan + Oxygen <=> L-Formylkynurenine (R00678, EC 1.13.11.11). Catalysed by tryptophan 2,3-dioxygenase: kynA (PSPA7_2637).
L-Formylkynurenine => L-Kynurenine. L-Formylkynurenine + H2O <=> Formate + L-Kynurenine (R01959, EC 3.5.1.9). Catalysed by arylformamidase: kynB (PSPA7_3206).
3-Hydroxy-L-kynurenine => 3-Hydroxyanthranilate. 3-Hydroxy-L-kynurenine + H2O <=> 3-Hydroxyanthranilate + L-Alanine (R02668, EC 3.7.1.3). Catalysed by kynureninase: kynU (PSPA7_3208).
3-Hydroxyanthranilate => Cinnavalininate. 2 3-Hydroxyanthranilate + 4 Oxygen <=> Cinnavalininate + 2 Superoxide + 2 Hydrogen peroxide + 2 H+ (R02670, EC 1.11.1.6). Catalysed by catalase: katA (PSPA7_0864), katE (PSPA7_3160), katB (PSPA7_5253), PSPA7_5254.
Indole-3-acetaldehyde => Indole-3-acetate. Indole-3-acetaldehyde + NAD+ + H2O <=> Indole-3-acetate + NADH + H+ (R02678, EC 1.2.1.3). Catalysed by aldehyde dehydrogenase (NAD+): PSPA7_3909, PSPA7_5622.
(Indol-3-yl)acetamide => Indole-3-acetate. (Indol-3-yl)acetamide + H2O <=> Indole-3-acetate + Ammonia (R03096, EC 3.5.1.4). Catalysed by amidase: PSPA7_0285, PSPA7_0927, amiE (PSPA7_1764), PSPA7_4805, PSPA7_4912.
3-Indoleacetonitrile => Indole-3-acetate. 3-Indoleacetonitrile + 2 H2O <=> Indole-3-acetate + Ammonia (R03093, EC 3.5.5.1). Catalysed by nitrilase: PSPA7_3027.
L-Formylkynurenine => Formylanthranilate. L-Formylkynurenine + H2O <=> Formylanthranilate + L-Alanine (R03936, EC 3.7.1.3). Catalysed by kynureninase: kynU.
Formylanthranilate => Anthranilate. Formylanthranilate + H2O <=> Formate + Anthranilate (R00988, EC 3.5.1.9). Catalysed by arylformamidase: kynB.
L-Kynurenine => Anthranilate. L-Kynurenine + H2O <=> Anthranilate + L-Alanine (R00987, EC 3.7.1.3). Catalysed by kynureninase: kynU.
3-Hydroxykynurenamine => 4,8-Dihydroxyquinoline. 3-Hydroxykynurenamine + Oxygen <=> 4,8-Dihydroxyquinoline + Ammonia + Hydrogen peroxide (R04907, EC 1.4.3.4). Catalysed by monoamine oxidase: PSPA7_0521.
2-Oxoadipate => Glutaryl-CoA. 2-Oxoadipate + CoA + NAD+ <=> Glutaryl-CoA + CO2 + NADH + H+ (R01933, EC 1.2.1.-). Catalysed by dihydrolipoyl dehydrogenase: lpdA2 (PSPA7_2991), lpdA1 (PSPA7_3687); 2-oxoglutarate dehydrogenase E2 component (dihydrolipoamide succinyltransferase): sucB (PSPA7_3688).
Glutaryl-CoA => Crotonoyl-CoA. Glutaryl-CoA + Electron-transferring flavoprotein <=> Crotonoyl-CoA + Reduced electron-transferring flavoprotein + CO2 (R02488, EC 1.3.8.6). Catalysed by glutaryl-CoA dehydrogenase: gcdH (PSPA7_0549).
Crotonoyl-CoA => (S)-3-Hydroxybutanoyl-CoA. (S)-3-Hydroxybutanoyl-CoA <=> Crotonoyl-CoA + H2O (R03026, EC 4.2.1.17). Catalysed by enoyl-CoA hydratase: PSPA7_1551, PSPA7_3644; 3-hydroxyacyl-CoA dehydrogenase / enoyl-CoA hydratase / 3-hydroxybutyryl-CoA epimerase: PSPA7_3568; 3-hydroxyacyl-CoA dehydrogenase / enoyl-CoA hydratase / 3-hydroxybutyryl-CoA epimerase / enoyl-CoA isomerase: fadB (PSPA7_2145).
(S)-3-Hydroxybutanoyl-CoA => Acetoacetyl-CoA. (S)-3-Hydroxybutanoyl-CoA + NAD+ <=> Acetoacetyl-CoA + NADH + H+ (R01975, EC 1.1.1.35). Catalysed by 3-hydroxyacyl-CoA dehydrogenase / enoyl-CoA hydratase / 3-hydroxybutyryl-CoA epimerase: PSPA7_3568; 3-hydroxyacyl-CoA dehydrogenase / enoyl-CoA hydratase / 3-hydroxybutyryl-CoA epimerase / enoyl-CoA isomerase: fadB.
Acetoacetyl-CoA => Acetyl-CoA. 2 Acetyl-CoA <=> CoA + Acetoacetyl-CoA (R00238, EC 2.3.1.9). Catalysed by acetyl-CoA C-acetyltransferase: PSPA7_1182, PSPA7_2683, atoB (PSPA7_3293), PSPA7_3569, PSPA7_5507.
5-Hydroxy-N-formylkynurenine => 5-Hydroxykynurenine. 5-Hydroxy-N-formylkynurenine + H2O <=> 5-Hydroxykynurenine + Formate (R04911, EC 3.5.1.9). Catalysed by arylformamidase: kynB.
5-Hydroxykynurenamine => 4,6-Dihydroxyquinoline. 5-Hydroxykynurenamine + H2O + Oxygen <=> 4,6-Dihydroxyquinoline + Ammonia + Hydrogen peroxide + H2O (R04908, EC 1.4.3.4). Catalysed by monoamine oxidase: PSPA7_0521.
Serotonin => 5-Hydroxyindoleacetaldehyde. Serotonin + H2O + Oxygen <=> 5-Hydroxyindoleacetaldehyde + Ammonia + Hydrogen peroxide (R02908, EC 1.4.3.4). Catalysed by monoamine oxidase: PSPA7_0521.
5-Hydroxyindoleacetaldehyde => 5-Hydroxyindoleacetate. 5-Hydroxyindoleacetaldehyde + NAD+ + H2O <=> 5-Hydroxyindoleacetate + H+ + NADH (R04903, EC 1.2.1.3). Catalysed by aldehyde dehydrogenase (NAD+): PSPA7_3909, PSPA7_5622.
Tryptamine => Indole-3-acetaldehyde. Tryptamine + H2O + Oxygen <=> Indole-3-acetaldehyde + Ammonia + Hydrogen peroxide (R02173, EC 1.4.3.4). Catalysed by monoamine oxidase: PSPA7_0521.
